GMP biosynthesis in Flavisolibacter tropicus

Class: Purine metabolism. Proteins placed by automatic annotation (unreviewed entries).

Sub-pathway: GMP from XMP (L-Gln route)
Step 1 of 1: GMP synthase (glutamine-hydrolyzing) (EC 6.3.5.2). Genes: guaA (SY85_08850, A0A172TU24)
  XMP + L-glutamine + ATP + H2O = GMP + L-glutamate + AMP + diphosphate + 2 H(+) [RHEA:11680]
